# Tyrosine metabolism - Neobacillus phoenicis
KEGG pathway npg00350
Organism: Neobacillus phoenicis (Prokaryotes > Bacteria > Bacilli > Neobacillus)
Derived from the reference map by orthology, which does not show that the pathway is active here.
Only part of this genome's gene assignments is listed here.
Class: Metabolism > Amino acid metabolism

Reactions:
L-Tyrosine <=> 3-(4-Hydroxyphenyl)pyruvate. L-Tyrosine + 2-Oxoglutarate <=> 3-(4-Hydroxyphenyl)pyruvate + L-Glutamate (R00734, EC 2.6.1.9). Catalysed by histidinol-phosphate aminotransferase: hisC (AA0X95_12080).
3,4-Dihydroxyphenylethyleneglycol <=> 3,4-Dihydroxymandelaldehyde. 3,4-Dihydroxyphenylethyleneglycol + NAD+ <=> 3,4-Dihydroxymandelaldehyde + NADH + H+ (R04880, EC 1.1.1.1). Catalysed by acetaldehyde dehydrogenase / alcohol dehydrogenase: adhE (AA0X95_22370).
